A KEGG organism pathway
Organism: Psychrosphaera ytuae (Prokaryotes > Bacteria > other Gammaproteobacteria > Psychrosphaera)
Derived from the reference map by orthology, which does not show that the pathway is active here.

Reactions
- L-Aspartate => 4-Phospho-L-aspartate. ATP + L-Aspartate <=> ADP + 4-Phospho-L-aspartate (R00480, EC 2.7.2.4). Catalysed by aspartate kinase: lysC (J1N51_02870), J1N51_07165; bifunctional aspartokinase / homoserine dehydrogenase 1: thrA (J1N51_04185); bifunctional aspartokinase / homoserine dehydrogenase 2: J1N51_03235.
- Sulfate => Adenylyl sulfate. ATP + Sulfate <=> Diphosphate + Adenylyl sulfate (R00529, EC 2.7.7.4). Catalysed by sulfate adenylyltransferase subunit 1: cysN (J1N51_03880); sulfate adenylyltransferase subunit 2: cysD (J1N51_03885).
- Pyruvate + L-Aspartate 4-semialdehyde => (2S,4S)-4-Hydroxy-2,3,4,5-tetrahydrodipicolinate. L-Aspartate 4-semialdehyde + Pyruvate <=> (2S,4S)-4-Hydroxy-2,3,4,5-tetrahydrodipicolinate + H2O (R10147, EC 4.3.3.7). Catalysed by 4-hydroxy-tetrahydrodipicolinate synthase: J1N51_01060.
- (2S,4S)-4-Hydroxy-2,3,4,5-tetrahydrodipicolinate => 2,3,4,5-Tetrahydrodipicolinate. 2,3,4,5-Tetrahydrodipicolinate + NAD+ + H2O <=> (2S,4S)-4-Hydroxy-2,3,4,5-tetrahydrodipicolinate + NADH + H+ (R04198, EC 1.17.1.8). Catalysed by 4-hydroxy-tetrahydrodipicolinate reductase: dapB (J1N51_05425).
- (2S,4S)-4-Hydroxy-2,3,4,5-tetrahydrodipicolinate => 2,3,4,5-Tetrahydrodipicolinate. 2,3,4,5-Tetrahydrodipicolinate + NADP+ + H2O <=> (2S,4S)-4-Hydroxy-2,3,4,5-tetrahydrodipicolinate + NADPH + H+ (R04199, EC 1.17.1.8). Catalysed by 4-hydroxy-tetrahydrodipicolinate reductase: dapB.

Other genes on the map
- J1N51_14320: aspartate-semialdehyde dehydrogenase [K00133; EC 1.2.1.11]

The pathway described above: Monobactam biosynthesis - Psychrosphaera ytuae
KEGG pathway psym00261
Class: Metabolism > Biosynthesis of other secondary metabolites
